One subsystem of Path2Models BMID000000142267, a genome-scale metabolic model of Modestobacter marinus: 2 reactions and 4 genes.
The model assigns no subsystems; reactions are grouped by the KEGG pathway of their KEGG reaction, so a group may be only a fragment of its pathway. Arrows are two-way because the pipeline did not curate directions.

1. 1-hydroxymethylnaphthalene:NAD+ oxidoreductase, EC 1.1.1.1
   H(+) + NADH(2-) + 1-naphthaldehyde ⇌ (1-naphthyl)methanol + NAD(+)  (intracellular)
   Genes: MODMU_2246 or MODMU_2924 or MODMU_3696 or MODMU_5408
   KEGG R06917

2. (2-naphthyl)methanol:NAD+ oxidoreductase, EC 1.1.1.1, 1.1.1.90
   H(+) + NADH(2-) + 2-naphthaldehyde ⇌ (2-naphthyl)methanol + NAD(+)  (intracellular)
   Genes: MODMU_2246 or MODMU_2924 or MODMU_3696 or MODMU_5408
   KEGG R06927

Subsystem: Naphthalene degradation